# Lipoic acid metabolism - Biomaibacter acetigenes
KEGG pathway bacg00785
Organism: Biomaibacter acetigenes (Prokaryotes > Bacteria > Clostridia > Biomaibacter)
Genes are placed on KEGG's reference pathway by orthology. The organism may not use every step.
Only part of this genome's gene assignments is listed here.
Class: Metabolism > Metabolism of cofactors and vitamins

Lipoic acid biosynthesis, plants and bacteria, octanoyl-ACP => dihydrolipoyl-E2/H (module M00881, complete in this genome):
1) Octanoyl-[acp] => [Lipoyl-carrier protein E2]-N6-octanoyl-L-lysine. Octanoyl-[acp] + Lipoyl-carrier protein E2 <=> [Lipoyl-carrier protein E2]-N6-octanoyl-L-lysine + Acyl-carrier protein (R12427, EC 2.3.1.181). Catalysed by lipoyl(octanoyl) transferase: lipB (D2962_10145).
2) [Lipoyl-carrier protein E2]-N6-octanoyl-L-lysine => Enzyme N6-(dihydrolipoyl)lysine. [Lipoyl-carrier protein E2]-N6-octanoyl-L-lysine + [Fe-S] cluster scaffold protein carrying a [4Fe-4S]2+ cluster + 2 S-Adenosyl-L-methionine + 2 Reduced [2Fe-2S] ferredoxin + 8 H+ <=> Enzyme N6-(dihydrolipoyl)lysine + [Fe-S] cluster scaffold protein + 2 Hydrogen sulfide + 4 Fe2+ + 2 L-Methionine + 2 5'-Deoxyadenosine + 2 Oxidized [2Fe-2S] ferredoxin (R12423, EC 2.8.1.8). Catalysed by lipoyl synthase: lipA (D2962_10140).
3) From the substrate of step 1: Octanoyl-[acp] => [Glycine cleavage system H]-N6-octanoyl-L-lysine. Octanoyl-[acp] + Glycine cleavage system H <=> [Glycine cleavage system H]-N6-octanoyl-L-lysine + Acyl-carrier protein (R12428, EC 2.3.1.181). Catalysed by lipoyl(octanoyl) transferase: lipB.
4) [Glycine cleavage system H]-N6-octanoyl-L-lysine => Dihydrolipoylprotein. [Glycine cleavage system H]-N6-octanoyl-L-lysine + [Fe-S] cluster scaffold protein carrying a [4Fe-4S]2+ cluster + 2 S-Adenosyl-L-methionine + 2 Reduced [2Fe-2S] ferredoxin + 8 H+ <=> Dihydrolipoylprotein + [Fe-S] cluster scaffold protein + 2 Hydrogen sulfide + 4 Fe2+ + 2 L-Methionine + 2 5'-Deoxyadenosine + 2 Oxidized [2Fe-2S] ferredoxin (R12424, EC 2.8.1.8). Catalysed by lipoyl synthase: lipA.

Glycine cleavage system (module M00621, complete in this genome):
1) Glycine + Lipoylprotein <=> [Protein]-S8-aminomethyldihydrolipoyllysine + CO2 (R03425, EC 1.4.4.2). Catalysed by glycine cleavage system P protein (glycine dehydrogenase) subunit 1: D2962_03600; glycine cleavage system P protein (glycine dehydrogenase) subunit 2: D2962_03605.
2) [Protein]-S8-aminomethyldihydrolipoyllysine + Tetrahydrofolate <=> Dihydrolipoylprotein + 5,10-Methylenetetrahydrofolate + Ammonia (R04125, EC 2.1.2.10). Catalysed by glycine cleavage system T protein (aminomethyltransferase): gcvT (D2962_03590).
3) Dihydrolipoylprotein <=> Lipoylprotein. Dihydrolipoylprotein + NAD+ <=> Lipoylprotein + NADH + H+ (R03815, EC 1.8.1.4). Catalysed by dihydrolipoyl dehydrogenase: lpdA (D2962_10020), lpdA (D2962_11090), lpdA (D2962_11245), lpdA (D2962_12380).
4) From the substrate of step 2: Glycine + Tetrahydrofolate => Ammonia + 5,10-Methylenetetrahydrofolate. Glycine + Tetrahydrofolate + NAD+ <=> 5,10-Methylenetetrahydrofolate + Ammonia + CO2 + NADH + H+ (R01221, EC 1.4.1.27). Catalysed by glycine cleavage system P protein (glycine dehydrogenase) subunit 1: D2962_03600; glycine cleavage system P protein (glycine dehydrogenase) subunit 2: D2962_03605; dihydrolipoyl dehydrogenase: lpdA; glycine cleavage system T protein (aminomethyltransferase): gcvT; glycine cleavage system H protein: gcvH (D2962_03595), gcvH (D2962_12350).

Further reactions:
* [Dihydrolipoyllysine-residue acetyltransferase] S-acetyldihydrolipoyllysine => Acetyl-CoA + Enzyme N6-(dihydrolipoyl)lysine. Acetyl-CoA + Enzyme N6-(dihydrolipoyl)lysine <=> CoA + [Dihydrolipoyllysine-residue acetyltransferase] S-acetyldihydrolipoyllysine (R02569, EC 2.3.1.12). Catalysed by pyruvate dehydrogenase E2 component (dihydrolipoyllysine-residue acetyltransferase): D2962_09855.
* Enzyme N6-(dihydrolipoyl)lysine <=> Enzyme N6-(lipoyl)lysine. Enzyme N6-(dihydrolipoyl)lysine + NAD+ <=> Enzyme N6-(lipoyl)lysine + NADH + H+ (R07618, EC 1.8.1.4). Catalysed by dihydrolipoyl dehydrogenase: lpdA.
* Links Thiamin diphosphate + 3-Methyl-2-oxobutanoic acid and 2-Methyl-1-hydroxypropyl-ThPP. 3-Methyl-2-oxobutanoic acid + Thiamin diphosphate <=> 2-Methyl-1-hydroxypropyl-ThPP + CO2 (R07599, EC 1.2.4.4). Catalysed by 2-oxoisovalerate dehydrogenase E1 component: D2962_09845.
* Links 2-Methyl-1-hydroxypropyl-ThPP + Enzyme N6-(lipoyl)lysine and Thiamin diphosphate + [Dihydrolipoyllysine-residue (2-methylpropanoyl)transferase] S-(2-methylpropanoyl)dihydrolipoyllysine. 2-Methyl-1-hydroxypropyl-ThPP + Enzyme N6-(lipoyl)lysine <=> [Dihydrolipoyllysine-residue (2-methylpropanoyl)transferase] S-(2-methylpropanoyl)dihydrolipoyllysine + Thiamin diphosphate (R07600, EC 1.2.4.4). Catalysed by 2-oxoisovalerate dehydrogenase E1 component: D2962_09845.
* Links Thiamin diphosphate + 4-Methyl-2-oxopentanoate and 3-Methyl-1-hydroxybutyl-ThPP. 4-Methyl-2-oxopentanoate + Thiamin diphosphate <=> 3-Methyl-1-hydroxybutyl-ThPP + CO2 (R07601, EC 1.2.4.4). Catalysed by 2-oxoisovalerate dehydrogenase E1 component: D2962_09845.
* Links 3-Methyl-1-hydroxybutyl-ThPP + Enzyme N6-(lipoyl)lysine and Thiamin diphosphate + [Dihydrolipoyllysine-residue (2-methylpropanoyl)transferase] S-(3-methylbutanoyl)dihydrolipoyllysine. 3-Methyl-1-hydroxybutyl-ThPP + Enzyme N6-(lipoyl)lysine <=> [Dihydrolipoyllysine-residue (2-methylpropanoyl)transferase] S-(3-methylbutanoyl)dihydrolipoyllysine + Thiamin diphosphate (R07602, EC 1.2.4.4). Catalysed by 2-oxoisovalerate dehydrogenase E1 component: D2962_09845.
* Links Thiamin diphosphate + (S)-3-Methyl-2-oxopentanoic acid and 2-Methyl-1-hydroxybutyl-ThPP. (S)-3-Methyl-2-oxopentanoic acid + Thiamin diphosphate <=> 2-Methyl-1-hydroxybutyl-ThPP + CO2 (R07603, EC 1.2.4.4). Catalysed by 2-oxoisovalerate dehydrogenase E1 component: D2962_09845.
* Links 2-Methyl-1-hydroxybutyl-ThPP + Enzyme N6-(lipoyl)lysine and Thiamin diphosphate + [Dihydrolipoyllysine-residue (2-methylpropanoyl)transferase] S-(2-methylbutanoyl)dihydrolipoyllysine. 2-Methyl-1-hydroxybutyl-ThPP + Enzyme N6-(lipoyl)lysine <=> [Dihydrolipoyllysine-residue (2-methylpropanoyl)transferase] S-(2-methylbutanoyl)dihydrolipoyllysine + Thiamin diphosphate (R07604, EC 1.2.4.4). Catalysed by 2-oxoisovalerate dehydrogenase E1 component: D2962_09845.
* (R)-Lipoate => Lipoyl-AMP. ATP + (R)-Lipoate <=> Diphosphate + Lipoyl-AMP (R07770, EC 6.3.1.20). Catalysed by lipoate---protein ligase: D2962_03610.
* Octanoic acid => [Lipoyl-carrier protein E2]-N6-octanoyl-L-lysine. ATP + Octanoic acid + Lipoyl-carrier protein E2 <=> [Lipoyl-carrier protein E2]-N6-octanoyl-L-lysine + AMP + Diphosphate (R12429, EC 6.3.1.20). Catalysed by lipoate---protein ligase: D2962_03610.
* (R)-Lipoate => Lipoylprotein. ATP + (R)-Lipoate + Glycine cleavage system H <=> Lipoylprotein + AMP + Diphosphate (R12433, EC 6.3.1.20). Catalysed by lipoate---protein ligase: D2962_03610.
* Dihydrolipoate => Dihydrolipoyl-AMP. ATP + Dihydrolipoate <=> Dihydrolipoyl-AMP + Diphosphate (R12434). Catalysed by lipoate---protein ligase: D2962_03610.
* (R)-Lipoate => Enzyme N6-(lipoyl)lysine. ATP + (R)-Lipoate + Lipoyl-carrier protein E2 <=> Enzyme N6-(lipoyl)lysine + AMP + Diphosphate (R12449, EC 6.3.1.20). Catalysed by lipoate---protein ligase: D2962_03610.

Modules complete in this genome:
* Glycine cleavage system (M00621)
* Pyruvate oxidation, pyruvate => acetyl-CoA (M00307)
* Lipoic acid biosynthesis, plants and bacteria, octanoyl-ACP => dihydrolipoyl-E2/H (M00881)
